Complex: Predicted complex EEF1AKMT2-PAK3
Organism: Homo sapiens
Complex Portal accession: CPX-14353

Components:
- PAK3 (Serine/threonine-protein kinase PAK 3, UniProt O75914)
- EEF1AKMT2 (EEF1A lysine methyltransferase 2, UniProt Q5JPI9)

hu.MAP: huMAP3_05294.1
Evidence: machine learning method evidence used in automatic assertion (ECO:0008004)